Clade-specific metabolism > Brassicaceae > glucosinolate degradation > nitrilase
Chara braunii, MapMan bin assignment (PLAZA 5.0)

Identifier: 30.1.2.5
Parent bin: Clade-specific metabolism > Brassicaceae > glucosinolate degradation

Genes assigned to this bin (1):
- CBR_g36715
